Butanoate metabolism in Desulfocucumis palustris

Class: Lipid metabolism. Proteins placed by automatic annotation (unreviewed entries).

Member. Genes: DCCM_2023 (A0A2L2XFA7), DCCM_4149 (A0A2L2XFL2)
  butanoate + acetyl-CoA = butanoyl-CoA + acetate [RHEA:30071]
Other members. Genes: DCCM_2811 (A0A2L2XBW0), DCCM_3192 (A0A2L2XD56)
